2025493.29 (emmamglass/ProbioticsAndWomensHealth): genome-scale metabolic model of Blautia hominis
File 2025493.29.sbml in the GitHub repository emmamglass/ProbioticsAndWomensHealth.

The model has 1199 reactions, 1267 metabolites and 1626 genes. Metabolites by compartment: cytosol 1218, extracellular 49.
The model file names no subsystems; reactions are grouped by the subsystem or pathway that their identifiers have in BiGG, VMH, KEGG or MetaCyc, so a group may be only a fragment of its pathway.

Subsystems (reactions, genes):
- Reactions with no subsystem: 106, 294
- Purine metabolism: 75, 140
- Pyrimidine metabolism: 66, 74
- Exchange and demand reactions: 50, 0
- Porphyrin and chlorophyll metabolism: 43, 74
- Transport: 41, 0
- Fatty acid biosynthesis: 35, 25
- Arginine and proline metabolism: 31, 44
- Glycolysis / Gluconeogenesis: 28, 88
- Cysteine and methionine metabolism: 27, 53
- Glycine, serine and threonine metabolism: 24, 46
- Pentose and glucuronate interconversions: 24, 62
- Pentose phosphate pathway: 21, 61
- Phenylalanine, tyrosine and tryptophan biosynthesis: 20, 28
- Galactose metabolism: 20, 56
- Fructose and mannose metabolism: 19, 47
- Ubiquinone and other terpenoid-quinone biosynthesis: 19, 26
- Alanine, aspartate and glutamate metabolism: 18, 36
- Nicotinate and nicotinamide metabolism: 17, 25
- Amino sugar and nucleotide sugar metabolism: 17, 32
- One carbon pool by folate: 17, 17
- Valine, leucine and isoleucine biosynthesis: 17, 20
- Glycerophospholipid metabolism: 16, 30
- Valine, leucine and isoleucine degradation: 16, 13
- Histidine metabolism: 15, 31
- Lysine biosynthesis: 15, 40
- Starch and sucrose metabolism: 14, 62
- Methane metabolism: 14, 47
- Pyruvate metabolism: 14, 32
- Folate biosynthesis: 13, 21
- Pantothenate and CoA biosynthesis: 13, 19
- Drug metabolism - other enzymes: 12, 17
- Terpenoid backbone biosynthesis: 12, 17
- Glycerolipid metabolism: 12, 26
- Phenylalanine metabolism: 11, 34
- Propanoate metabolism: 11, 23
- Tryptophan metabolism: 11, 15
- Glyoxylate and dicarboxylate metabolism: 10, 29
- Butanoate metabolism: 10, 8
- Glutathione metabolism: 10, 10
- Vitamin B6 metabolism: 9, 12
- Thiamine metabolism: 9, 13
- Inositol phosphate metabolism: 8, 31
- Citrate cycle (TCA cycle): 8, 15
- Riboflavin metabolism: 8, 15
- Selenocompound metabolism: 7, 26
- Nitrogen metabolism: 7, 27
- Aminobenzoate degradation: 7, 16
- Streptomycin biosynthesis: 6, 38
- Cyanoamino acid metabolism: 6, 21
- Fatty Acid Degradation: 6, 7
- Tyrosine metabolism: 6, 7
- Peptidoglycan biosynthesis: 6, 14
- Lipopolysaccharide biosynthesis: 6, 5
- beta-Alanine metabolism: 6, 6
- Chlorocyclohexane and chlorobenzene degradation: 6, 3
- Glucosinolate biosynthesis: 6, 1
- Chloroalkane and chloroalkene degradation: 5, 12
- Benzoate degradation: 5, 5
- Sulfur metabolism: 5, 9
- C5-Branched dibasic acid metabolism: 5, 6
- Biotin metabolism: 4, 5
- Phenylpropanoid biosynthesis: 4, 22
- Sphingolipid metabolism: 4, 30
- D-Glutamine and D-glutamate metabolism: 4, 6
- Taurine and hypotaurine metabolism: 4, 6
- Nitrotoluene degradation: 4, 2
- Drug metabolism - cytochrome P450: 3, 3
- Caprolactam degradation: 3, 7
- D-Alanine metabolism: 3, 7
- Butirosin and neomycin biosynthesis: 3, 7
- Phosphonate and phosphinate metabolism: 3, 3
- fatty acid beta-oxidation II (peroxisome): 3, 2
- Lysine degradation: 3, 3
- molybdenum cofactor biosynthesis: 2, 8
- Steroid degradation: 2, 2
- Ascorbate and aldarate metabolism: 2, 5
- Metabolism of xenobiotics by cytochrome P450: 2, 5
- Naphthalene degradation: 2, 4
- Styrene degradation: 2, 5
- Limonene and pinene degradation: 2, 6
- Aminoacyl-tRNA biosynthesis: 2, 5
- Biosynthesis of ansamycins: 2, 14
- Carbon fixation in photosynthetic organisms: 2, 19
- Fluorobenzoate degradation: 2, 1
- Toluene degradation: 2, 1
- Penicillin and cephalosporin biosynthesis: 2, 3
- fructoselysine and psicoselysine degradation: 1, 2
- Flavone and flavonol biosynthesis: 1, 1
- Retinol metabolism: 1, 3
- Biosynthesis of unsaturated fatty acids: 1, 9
- Carbon fixation pathways in prokaryotes: 1, 3
- Carotenoid biosynthesis: 1, 1
- lactose degradation II: 1, 17
- Glycosphingolipid biosynthesis - ganglio series: 1, 5
- Ether lipid metabolism: 1, 1
- N-Glycan biosynthesis: 1, 2
- Steroid hormone biosynthesis: 1, 4
- Isoflavonoid biosynthesis: 1, 1
- glycerol degradation V: 1, 6
- superpathway of seleno-compound metabolism: 1, 3
- S-methyl-5'-thioadenosine degradation III: 1, 2
- citrate lyase activation: 1, 2
- Fatty acid elongation: 1, 2
- beta-alanine biosynthesis II: 1, 2
- cyanate degradation: 1, 2
- enterobacterial common antigen biosynthesis: 1, 1
- nylon-6 oligomer degradation: 1, 1
- Lipoic acid metabolism: 1, 1
- Biosynthesis of type II polyketide products: 1, 1
- L-lysine biosynthesis I: 1, 0
- L-methionine biosynthesis IV (archaea): 1, 0
- iron reduction and absorption: 1, 0
- 1,3-propanediol biosynthesis (engineered): 1, 0

Biomass reaction Biomass Reaction: 0.4 Protein biosynthesis + 0.15 RNA transcription + 0.05 DNA replication + 0.05 Lipid + 0.2 Cofactor Pool + 20 H2O + 20 ATP => Biomass + 20 ADP + 20 Phosphate